# Lipoic acid metabolism - Corynebacterium freiburgense
KEGG pathway cfg00785
Organism: Corynebacterium freiburgense (Prokaryotes > Bacteria > Actinomycetota > Corynebacterium)
Genes are placed on KEGG's reference pathway by orthology. The organism may not use every step.
Class: Metabolism > Metabolism of cofactors and vitamins

## Pyruvate oxidation, pyruvate => acetyl-CoA (module M00307, complete in this genome)
Step 1: Pyruvate + Thiamin diphosphate => 2-(alpha-Hydroxyethyl)thiamine diphosphate. Pyruvate + Thiamin diphosphate <=> 2-(alpha-Hydroxyethyl)thiamine diphosphate + CO2 (R00014, EC 1.2.4.1). Catalysed by pyruvate dehydrogenase E1 component: aceE (CFREI_09990).
Step 2: 2-(alpha-Hydroxyethyl)thiamine diphosphate + Enzyme N6-(lipoyl)lysine <=> [Dihydrolipoyllysine-residue acetyltransferase] S-acetyldihydrolipoyllysine + Thiamin diphosphate (R03270, EC 1.2.4.1). Catalysed by pyruvate dehydrogenase E1 component: aceE.
Step 3: [Dihydrolipoyllysine-residue acetyltransferase] S-acetyldihydrolipoyllysine => Acetyl-CoA + Enzyme N6-(dihydrolipoyl)lysine. Acetyl-CoA + Enzyme N6-(dihydrolipoyl)lysine <=> CoA + [Dihydrolipoyllysine-residue acetyltransferase] S-acetyldihydrolipoyllysine (R02569, EC 2.3.1.12). Catalysed by pyruvate dehydrogenase E2 component (dihydrolipoyllysine-residue acetyltransferase): aceF (CFREI_09625).
- Alternative to steps 1-3: Pyruvate => Acetyl-CoA. Pyruvate + CoA + NAD+ <=> Acetyl-CoA + CO2 + NADH + H+ (R00209, EC 1.2.1.104). Catalysed by pyruvate dehydrogenase E1 component: aceE; dihydrolipoyl dehydrogenase: lpd (CFREI_01015); pyruvate dehydrogenase E2 component (dihydrolipoyllysine-residue acetyltransferase): aceF.
Step 4: Enzyme N6-(dihydrolipoyl)lysine <=> Enzyme N6-(lipoyl)lysine. Enzyme N6-(dihydrolipoyl)lysine + NAD+ <=> Enzyme N6-(lipoyl)lysine + NADH + H+ (R07618, EC 1.8.1.4). Catalysed by dihydrolipoyl dehydrogenase: lpd.

## Lipoic acid biosynthesis, plants and bacteria, octanoyl-ACP => dihydrolipoyl-E2/H (module M00881, complete in this genome)
Step 1: Octanoyl-[acp] => [Lipoyl-carrier protein E2]-N6-octanoyl-L-lysine. Octanoyl-[acp] + Lipoyl-carrier protein E2 <=> [Lipoyl-carrier protein E2]-N6-octanoyl-L-lysine + Acyl-carrier protein (R12427, EC 2.3.1.181). Catalysed by lipoyl(octanoyl) transferase: lipB (CFREI_09630).
Step 2: [Lipoyl-carrier protein E2]-N6-octanoyl-L-lysine => Enzyme N6-(dihydrolipoyl)lysine. [Lipoyl-carrier protein E2]-N6-octanoyl-L-lysine + [Fe-S] cluster scaffold protein carrying a [4Fe-4S]2+ cluster + 2 S-Adenosyl-L-methionine + 2 Reduced [2Fe-2S] ferredoxin + 8 H+ <=> Enzyme N6-(dihydrolipoyl)lysine + [Fe-S] cluster scaffold protein + 2 Hydrogen sulfide + 4 Fe2+ + 2 L-Methionine + 2 5'-Deoxyadenosine + 2 Oxidized [2Fe-2S] ferredoxin (R12423, EC 2.8.1.8). Catalysed by lipoyl synthase: lipA (CFREI_09685).
Step 3: From the substrate of step 1: Octanoyl-[acp] => [Glycine cleavage system H]-N6-octanoyl-L-lysine. Octanoyl-[acp] + Glycine cleavage system H <=> [Glycine cleavage system H]-N6-octanoyl-L-lysine + Acyl-carrier protein (R12428, EC 2.3.1.181). Catalysed by lipoyl(octanoyl) transferase: lipB.
Step 4: [Glycine cleavage system H]-N6-octanoyl-L-lysine => Dihydrolipoylprotein. [Glycine cleavage system H]-N6-octanoyl-L-lysine + [Fe-S] cluster scaffold protein carrying a [4Fe-4S]2+ cluster + 2 S-Adenosyl-L-methionine + 2 Reduced [2Fe-2S] ferredoxin + 8 H+ <=> Dihydrolipoylprotein + [Fe-S] cluster scaffold protein + 2 Hydrogen sulfide + 4 Fe2+ + 2 L-Methionine + 2 5'-Deoxyadenosine + 2 Oxidized [2Fe-2S] ferredoxin (R12424, EC 2.8.1.8). Catalysed by lipoyl synthase: lipA.

## Further reactions
- Dihydrolipoylprotein <=> Lipoylprotein. Dihydrolipoylprotein + NAD+ <=> Lipoylprotein + NADH + H+ (R03815, EC 1.8.1.4). Catalysed by dihydrolipoyl dehydrogenase: lpd.
- 2-Oxoglutarate + Thiamin diphosphate => 3-Carboxy-1-hydroxypropyl-ThPP. 2-Oxoglutarate + Thiamin diphosphate <=> 3-Carboxy-1-hydroxypropyl-ThPP + CO2 (R00621, EC 1.2.4.2). Catalysed by multifunctional 2-oxoglutarate metabolism enzyme: odhA (CFREI_05035).
- 3-Carboxy-1-hydroxypropyl-ThPP + Enzyme N6-(lipoyl)lysine <=> [Dihydrolipoyllysine-residue succinyltransferase] S-succinyldihydrolipoyllysine + Thiamin diphosphate (R03316, EC 1.2.4.2). Catalysed by multifunctional 2-oxoglutarate metabolism enzyme: odhA.
- [Dihydrolipoyllysine-residue succinyltransferase] S-succinyldihydrolipoyllysine => Succinyl-CoA + Enzyme N6-(dihydrolipoyl)lysine. Succinyl-CoA + Enzyme N6-(dihydrolipoyl)lysine <=> CoA + [Dihydrolipoyllysine-residue succinyltransferase] S-succinyldihydrolipoyllysine (R02570, EC 2.3.1.61). Catalysed by multifunctional 2-oxoglutarate metabolism enzyme: odhA.

## Modules complete in this genome
- Pyruvate oxidation, pyruvate => acetyl-CoA (M00307)
- Lipoic acid biosynthesis, plants and bacteria, octanoyl-ACP => dihydrolipoyl-E2/H (M00881)
